L-methionine biosynthesis via de novo pathway in Psychroflexus gondwanensis ACAM 44

Class: Amino-acid biosynthesis. Proteins placed by automatic annotation (unreviewed entries).

Sub-pathway: L-homoserine from L-aspartate
Step 1 of 3: aspartate kinase (EC 2.7.2.4). Genes: pgond44_09206 (N1WXW8)
  L-aspartate + ATP = 4-phospho-L-aspartate + ADP [RHEA:23776]
Step 1 of 3: aspartate kinase (EC 2.7.2.4); homoserine dehydrogenase (EC 1.1.1.3). Genes: pgond44_01808 (N1WZ79)
  L-aspartate + ATP = 4-phospho-L-aspartate + ADP [RHEA:23776]
  L-homoserine + NAD(+) = L-aspartate 4-semialdehyde + NADH + H(+) [RHEA:15757]
  L-homoserine + NADP(+) = L-aspartate 4-semialdehyde + NADPH + H(+) [RHEA:15761]
Step 2 of 3: aspartate-semialdehyde dehydrogenase (EC 1.2.1.11). Genes: asd (pgond44_12772, N1WMH6)
  L-aspartate 4-semialdehyde + phosphate + NADP(+) = 4-phospho-L-aspartate + NADPH + H(+) [RHEA:24284]
Step 3 of 3: homoserine dehydrogenase (EC 1.1.1.3). Genes: pgond44_00980 (N1WZP8)
  L-homoserine + NADP(+) = L-aspartate 4-semialdehyde + NADPH + H(+) [RHEA:15761]

Sub-pathway: O-acetyl-L-homoserine from L-homoserine
Step 1 of 1: homoserine O-acetyltransferase (EC 2.3.1.31). Genes: metXA (pgond44_00975, N1WQT7)
  L-homoserine + acetyl-CoA = O-acetyl-L-homoserine + CoA [RHEA:13701]
